Organism: Calamus simplicifolius
Source: MapMan bin assignment (PLAZA 5.0)

Ketopantoate hydroxymethyltransferase (13):
CALSI_Maker00018562, CALSI_Maker00017355, CALSI_Maker00000911, CALSI_Maker00046665, CALSI_Maker00026645, CALSI_Maker00048940, CALSI_Maker00022148, CALSI_Maker00048997, CALSI_Maker00032800, CALSI_Maker00039737, CALSI_Maker00007672, CALSI_Maker00007466, CALSI_Maker00020777

Pantoate:beta-alanine ligase (1):
CALSI_Maker00040540

MapMan bin: Coenzyme metabolism > coenzyme A biosynthesis > pantothenate biosynthesis
Identifier: 7.4.1
Parent bin: Coenzyme metabolism > coenzyme A biosynthesis
Child terms with annotated genes: Coenzyme metabolism > coenzyme A biosynthesis > pantothenate biosynthesis > ketopantoate hydroxymethyltransferase (13); Coenzyme metabolism > coenzyme A biosynthesis > pantothenate biosynthesis > pantoate:beta-alanine ligase (1)
